Pinene, camphor and geraniol degradation - Pseudomonas versuta
KEGG pathway ppsy00907
Organism: Pseudomonas versuta (Prokaryotes > Bacteria > other Gammaproteobacteria > Pseudomonas)
Projected from a reference pathway through KEGG orthologs, so not all of it need apply to this organism.
Class: Metabolism > Metabolism of terpenoids and polyketides

[Reactions]
3-Hydroxy-3-(4-methylpent-3-en-1-yl)glutaryl-CoA => 7-Methyl-3-oxo-6-octenoyl-CoA. 3-Hydroxy-3-(4-methylpent-3-en-1-yl)glutaryl-CoA <=> 7-Methyl-3-oxo-6-octenoyl-CoA + Acetate (R08090, EC 4.1.3.4). Catalysed by hydroxymethylglutaryl-CoA lyase: AOC04_13520.
7-Methyl-3-oxo-6-octenoyl-CoA => 5-Methylhex-4-enoyl-CoA. 7-Methyl-3-oxo-6-octenoyl-CoA + CoA <=> 5-Methylhex-4-enoyl-CoA + Acetyl-CoA (R08091, EC 2.3.1.16). Catalysed by acetyl-CoA acyltransferase: fadA (AOC04_03750), AOC04_06375, AOC04_06395.
(2E)-5-Methylhexa-2,4-dienoyl-CoA => 3-Hydroxy-5-methylhex-4-enoyl-CoA. (2E)-5-Methylhexa-2,4-dienoyl-CoA + H2O <=> 3-Hydroxy-5-methylhex-4-enoyl-CoA (R08093, EC 4.2.1.17). Catalysed by enoyl-CoA hydratase: AOC04_06520, AOC04_07900; 3-hydroxyacyl-CoA dehydrogenase / enoyl-CoA hydratase / 3-hydroxybutyryl-CoA epimerase / enoyl-CoA isomerase: fadB (AOC04_03745).
3-Hydroxy-5-methylhex-4-enoyl-CoA => 5-Methyl-3-oxo-4-hexenoyl-CoA. 3-Hydroxy-5-methylhex-4-enoyl-CoA + NAD+ <=> 5-Methyl-3-oxo-4-hexenoyl-CoA + NADH + H+ (R08094, EC 1.1.1.35). Catalysed by 3-hydroxyacyl-CoA dehydrogenase / enoyl-CoA hydratase / 3-hydroxybutyryl-CoA epimerase / enoyl-CoA isomerase: fadB.
5-Methyl-3-oxo-4-hexenoyl-CoA => 3-Methylcrotonyl-CoA. 5-Methyl-3-oxo-4-hexenoyl-CoA + CoA <=> 3-Methylcrotonyl-CoA + Acetyl-CoA (R08095, EC 2.3.1.16). Catalysed by acetyl-CoA acyltransferase: fadA, AOC04_06375, AOC04_06395.
cis-2-Methyl-5-isopropylhexa-2,5-dienoyl-CoA => 3-Hydroxy-2,6-dimethyl-5-methylene-heptanoyl-CoA. cis-2-Methyl-5-isopropylhexa-2,5-dienoyl-CoA + H2O <=> 3-Hydroxy-2,6-dimethyl-5-methylene-heptanoyl-CoA (R06411, EC 4.2.1.17). Catalysed by enoyl-CoA hydratase: AOC04_06520, AOC04_07900; 3-hydroxyacyl-CoA dehydrogenase / enoyl-CoA hydratase / 3-hydroxybutyryl-CoA epimerase / enoyl-CoA isomerase: fadB.
trans-2-Methyl-5-isopropylhexa-2,5-dienoyl-CoA => 3-Hydroxy-2,6-dimethyl-5-methylene-heptanoyl-CoA. trans-2-Methyl-5-isopropylhexa-2,5-dienoyl-CoA + H2O <=> 3-Hydroxy-2,6-dimethyl-5-methylene-heptanoyl-CoA (R06412, EC 4.2.1.17). Catalysed by enoyl-CoA hydratase: AOC04_06520, AOC04_07900; 3-hydroxyacyl-CoA dehydrogenase / enoyl-CoA hydratase / 3-hydroxybutyryl-CoA epimerase / enoyl-CoA isomerase: fadB.
